A KEGG organism pathway
Organism: Pseudomonas fragi (Prokaryotes > Bacteria > other Gammaproteobacteria > Pseudomonas)
Derived from the reference map by orthology, which does not show that the pathway is active here.
Only part of this genome's gene assignments is listed here.

## Reaction sequence 1 (genes listed for only part of it)
(1) Chorismate <=> 4-Hydroxybenzoate. 4-Hydroxybenzoate + Pyruvate <=> Chorismate (R01302, EC 4.1.3.40). Catalysed by chorismate lyase: AV641_00605.
(2) 4-Hydroxybenzoate + all-trans-Polyprenyl diphosphate => 4-Hydroxy-3-polyprenylbenzoate. all-trans-Polyprenyl diphosphate + 4-Hydroxybenzoate <=> 4-Hydroxy-3-polyprenylbenzoate + Diphosphate (R05000, EC 2.5.1.39). Catalysed by 4-hydroxybenzoate polyprenyltransferase: ubiA (AV641_00610).
(3) 4-Hydroxy-3-polyprenylbenzoate => 2-Polyprenylphenol. 2-Polyprenylphenol + CO2 <=> 4-Hydroxy-3-polyprenylbenzoate (R04985, EC 4.1.1.98). Catalysed by 4-hydroxy-3-polyprenylbenzoate decarboxylase: AV641_22095; flavin prenyltransferase: AV641_02890.
(4) 2-Polyprenylphenol => 2-Polyprenyl-6-hydroxyphenol. 2-Polyprenylphenol + NADPH + H+ + Oxygen <=> 2-Polyprenyl-6-hydroxyphenol + NADP+ + H2O (R08768, EC 1.14.13.240). Catalysed by 2-polyprenylphenol 6-hydroxylase: AV641_22015.
(5) 2-Polyprenyl-6-hydroxyphenol => 2-Polyprenyl-6-methoxyphenol. 2-Polyprenyl-6-hydroxyphenol + S-Adenosyl-L-methionine <=> 2-Polyprenyl-6-methoxyphenol + S-Adenosyl-L-homocysteine (R08769, EC 2.1.1.222). Catalysed by 2-polyprenyl-6-hydroxyphenyl methylase / 3-demethylubiquinone-9 3-methyltransferase: AV641_08125.
(6) 2-Polyprenyl-6-methoxyphenol => 2-Methoxy-6-all-trans-polyprenyl-1,4-benzoquinol. Reaction R12658.
(7) 2-Methoxy-6-all-trans-polyprenyl-1,4-benzoquinol => 5-Methoxy-2-methyl-3-(all-trans-polyprenyl)benzene-1,4-diol. S-Adenosyl-L-methionine + 2-Methoxy-6-all-trans-polyprenyl-1,4-benzoquinol <=> S-Adenosyl-L-homocysteine + 5-Methoxy-2-methyl-3-(all-trans-polyprenyl)benzene-1,4-diol (R09737, EC 2.1.1.201). Catalysed by demethylmenaquinone methyltransferase / 2-methoxy-6-polyprenyl-1,4-benzoquinol methylase: ubiE (AV641_21330).
(8) 5-Methoxy-2-methyl-3-(all-trans-polyprenyl)benzene-1,4-diol => 3-Demethylubiquinol. 5-Methoxy-2-methyl-3-(all-trans-polyprenyl)benzene-1,4-diol + Reduced acceptor + Oxygen <=> 3-Demethylubiquinol + Acceptor + H2O (R12067, EC 1.14.99.60). Catalysed by 3-demethoxyubiquinol 3-hydroxylase: AV641_02360.
(9) 3-Demethylubiquinol => Ubiquinol. S-Adenosyl-L-methionine + 3-Demethylubiquinol <=> S-Adenosyl-L-homocysteine + Ubiquinol (R12657, EC 2.1.1.64). Catalysed by 2-polyprenyl-6-hydroxyphenyl methylase / 3-demethylubiquinone-9 3-methyltransferase: AV641_08125.

## Further reactions
* 1,4-Dihydroxy-2-naphthoyl-CoA => 1,4-Dihydroxy-2-naphthoate. 1,4-Dihydroxy-2-naphthoyl-CoA + H2O <=> 1,4-Dihydroxy-2-naphthoate + CoA (R07262, EC 3.1.2.28). Catalysed by 1,4-dihydroxy-2-naphthoyl-CoA hydrolase: AV641_15875.
* Demethylmenaquinol => Menaquinol. Demethylmenaquinol + S-Adenosyl-L-methionine <=> Menaquinol + S-Adenosyl-L-homocysteine (R09736, EC 2.1.1.163). Catalysed by demethylmenaquinone methyltransferase / 2-methoxy-6-polyprenyl-1,4-benzoquinol methylase: ubiE.
* Phylloquinone => Phylloquinol. Phylloquinone + NADH + H+ <=> Phylloquinol + NAD+ (R03816, EC 1.6.5.2). Catalysed by NAD(P)H dehydrogenase (quinone): AV641_18665; NAD(P)H dehydrogenase (quinone): AV641_06000; NAD(P)H dehydrogenase (quinone): AV641_04405.
* Links 2-Polyprenyl-3-methyl-6-methoxy-1,4-benzoquinone and 2-Polyprenyl-3-methyl-5-hydroxy-6-methoxy-1,4-benzoquinone. 2-Polyprenyl-3-methyl-6-methoxy-1,4-benzoquinone + Reduced acceptor + Oxygen <=> 2-Polyprenyl-3-methyl-5-hydroxy-6-methoxy-1,4-benzoquinone + Acceptor + H2O (R08775, EC 1.14.13.-). Catalysed by 3-demethoxyubiquinol 3-hydroxylase: AV641_02360.
* Menaquinone => Menaquinol. Menaquinone + H+ + NADH <=> Menaquinol + NAD+ (R02964, EC 1.6.5.2). Catalysed by NAD(P)H dehydrogenase (quinone): AV641_18665; NAD(P)H dehydrogenase (quinone): AV641_06000; NAD(P)H dehydrogenase (quinone): AV641_04405.
* 3-(4-Hydroxyphenyl)pyruvate => Homogentisate. 3-(4-Hydroxyphenyl)pyruvate + Oxygen <=> Homogentisate + CO2 (R02521, EC 1.13.11.27). Catalysed by 4-hydroxyphenylpyruvate dioxygenase: AV641_11550.
* 4-Hydroxybenzoyl-CoA => 4-Hydroxybenzoate. 4-Hydroxybenzoyl-CoA + H2O <=> 4-Hydroxybenzoate + CoA (R01301, EC 3.1.2.23). Catalysed by 4-hydroxybenzoyl-CoA thioesterase: AV641_16620.
* 2-Polyprenyl-6-methoxy-1,4-benzoquinone + S-Adenosyl-L-methionine <=> 2-Polyprenyl-3-methyl-6-methoxy-1,4-benzoquinone + S-Adenosyl-L-homocysteine (R08774). Catalysed by demethylmenaquinone methyltransferase / 2-methoxy-6-polyprenyl-1,4-benzoquinol methylase: ubiE.

Name of this pathway: Ubiquinone and other terpenoid-quinone biosynthesis - Pseudomonas fragi
KEGG pathway pfz00130
Class: Metabolism > Metabolism of cofactors and vitamins

## Modules complete in this genome
* Ubiquinone biosynthesis, prokaryotes, chorismate (+ polyprenyl-PP) => ubiquinol (M00117)
